Enterobactin biosynthesis in Brucella grignonensis

Class: Siderophore biosynthesis. Proteins placed by automatic annotation (unreviewed entries).

Member. Genes: CEV33_4309 (A0A256FNG2)
  apo-[peptidyl-carrier protein] + CoA = holo-[peptidyl-carrier protein] + adenosine 3',5'-bisphosphate + H(+) [RHEA:46228]
  apo-[aryl-carrier protein] + CoA = holo-[aryl-carrier protein] + adenosine 3',5'-bisphosphate + H(+) [RHEA:48404]
